A KEGG organism pathway
Organism: Stackebrandtia nassauensis (Prokaryotes > Bacteria > Actinomycetota > Stackebrandtia)
The steps and any description are KEGG's general ones. This genome's genes are matched to them by orthology.

Interactions and regulation (reference wiring, genes placed by orthology):
* Key: -> activation, -| inhibition, => induced expression, =| repressed expression, --- binding, -+- dissociation, ..> indirect effect, -/- lost interaction, ... state change.
* Orthophosphate is linked to Snas_0579 [senX3] (relation type not given)
* Snas_0579 [senX3] -> Snas_0580 [regX3] (phosphorylation)
* Snas_0580 [regX3] => Snas_2217 [pstS]; Snas_0579 [senX3]
* Potassium cation -> Snas_1437 [kdpD]
* Snas_1437 [kdpD] -> Snas_1436 [kdpE] (phosphorylation)
* Snas_1436 [kdpE] => Snas_1440 [kdpA]; Snas_1439 [kdpB]; Snas_1438 [kdpC]
* Snas_4573 [desK]/Snas_0504 [desK]/Snas_2064 [desK] -> Snas_0503 [desR] group (Snas_0503 [desR], Snas_4572 [desR], Snas_2068 [desR], Snas_0536 [desR]) (phosphorylation)
* CO is linked to Snas_3096 [devS] (relation type not given)
* Snas_3096 [devS] -> Snas_3097 [devR] (phosphorylation)
* Nitric oxide is linked to Snas_3096 [devS] (relation type not given)
* Snas_1850 [mtrB] -> Snas_1849 [mtrA] (phosphorylation)
* Snas_1849 [mtrA] => Snas_0001 [dnaA]
* Snas_6029 [vanSAc] -> Snas_6028 [vanRAc] (phosphorylation)
* Snas_6028 [vanRAc] => Snas_5356 [vanB]; Snas_5355 [vanH]; Snas_5357 [vanX]; Snas_4191 [vanJ]; Snas_5359 [vanY]/Snas_6027 [vanY]

Genes:
* Snas_0207: putative two component transcriptional regulator, winged helix family [K07657]
* Snas_5715: alkaline phosphatase [K01113; EC 3.1.3.1]
* Snas_1582: Alkaline phosphatase [K01113; EC 3.1.3.1]
* Snas_3547: Alkaline phosphatase [K01113; EC 3.1.3.1]
* Snas_4485: Phosphodiesterase/alkaline phosphatase D-like protein [K01113; EC 3.1.3.1]
* Snas_0579: PAS/PAC sensor signal transduction histidine kinase [K07768; EC 2.7.13.3]
* Snas_0580: two component transcriptional regulator, winged helix family [K07776]
* Snas_2217: phosphate ABC transporter, periplasmic phosphate-binding protein [K02040]
* Snas_1437: Osmosensitive K channel His kinase sensor [K07646; EC 2.7.13.3]
* Snas_1436: two component transcriptional regulator, winged helix family [K07667]
* Snas_1440: potassium-transporting ATPase, A subunit [K01546]
* Snas_1439: K+-transporting ATPase, B subunit [K01547; EC 7.2.2.6]
* Snas_1438: K transporting ATPase KdpC subunit [K01548]
* Snas_3104: protein of unknown function DUF112 transmembrane [K07793]
* Snas_3103: hypothetical protein [K07794]
* Snas_3102: conserved hypothetical protein [K07795]
* Snas_2430: cytochrome oxidase assembly [K02259; EC 1.17.99.9]
* Snas_0705: peptidase S1 and S6 chymotrypsin/Hap [K08372; EC 3.4.21.-]
* Snas_5142: PDZ/DHR/GLGF domain protein [K08372; EC 3.4.21.-]
* Snas_1850: histidine kinase [K07654; EC 2.7.13.3]
* Snas_1849: two component transcriptional regulator, winged helix family [K07670]
* Snas_0001: chromosomal replication initiator protein DnaA [K02313]
* Snas_6029: histidine kinase [K18351; EC 2.7.13.3]
* Snas_6028: two component transcriptional regulator, winged helix family [K18352]
* Snas_5356: D-alanine/D-alanine ligase [K15739; EC 6.1.2.1]
* Snas_5355: D-isomer specific 2-hydroxyacid dehydrogenase NAD-binding protein [K18347; EC 1.1.1.-]
* Snas_5357: D-Ala-D-Ala dipeptidase [K08641; EC 3.4.13.22]
* Snas_5359: peptidase M15B and M15C DD-carboxypeptidase VanY/endolysin [K07260; EC 3.4.17.14]
* Snas_6027: peptidase M15B and M15C DD-carboxypeptidase VanY/endolysin [K07260; EC 3.4.17.14]
* Snas_4191: Endonuclease/exonuclease/phosphatase [K18353]
* Snas_5417: Lantibiotic dehydratase domain protein [K20483; EC 3.13.2.4]
* Snas_3602: Lantibiotic dehydratase domain protein [K20483; EC 3.13.2.4]
* Snas_3603: Lanthionine synthetase C family protein [K20484; EC 3.13.2.4]
* Snas_5418: Lanthionine synthetase C family protein [K20484; EC 3.13.2.4]
* Snas_1621: HpcH/HpaI aldolase [K01644; EC 4.1.3.34]
* Snas_5158: Malate dehydrogenase (oxaloacetate-decarboxylating) [K00027; EC 1.1.1.38]
* Snas_4565: Malate dehydrogenase (oxaloacetate-decarboxylating) [K00027; EC 1.1.1.38]
* Snas_5213: nitrate reductase, alpha subunit [K00370; EC 1.7.5.1, 1.7.99.-]
* Snas_5212: nitrate reductase, beta subunit [K00371; EC 1.7.5.1, 1.7.99.-]
* Snas_5210: respiratory nitrate reductase, gamma subunit [K00374; EC 1.7.5.1, 1.7.99.-]
* Snas_5211: nitrate reductase molybdenum cofactor assembly chaperone [K00373]
* Snas_4573: histidine kinase [K07778; EC 2.7.13.3]
* Snas_0504: histidine kinase [K07778; EC 2.7.13.3]
* Snas_2064: histidine kinase [K07778; EC 2.7.13.3]
* Snas_0503: two component transcriptional regulator, LuxR family [K07693]
* Snas_4572: two component transcriptional regulator, LuxR family [K07693]
* Snas_2068: two component transcriptional regulator, LuxR family [K07693]
* Snas_0536: transcriptional regulator, LuxR family [K07693]
* Snas_3096: GAF sensor signal transduction histidine kinase [K07682; EC 2.7.13.3]
* Snas_3097: two component transcriptional regulator, LuxR family [K07695]
* Snas_5870: type II secretion system protein E [K02283; EC 7.4.2.8]
* Snas_5869: hypothetical protein [K12510]
* Snas_4822: glutamine synthetase catalytic region [K01915; EC 6.3.1.2]
* Snas_4896: glutamine synthetase, type I [K01915; EC 6.3.1.2]
* Snas_3019: acetyl-CoA acetyltransferase [K00626; EC 2.3.1.9]
* Snas_3891: acetyl-CoA acetyltransferase [K00626; EC 2.3.1.9]
* Snas_5999: acetyl-CoA acetyltransferase [K00626; EC 2.3.1.9]
* Snas_0957: acetyl-CoA acetyltransferase [K00626; EC 2.3.1.9]
* Snas_1066: transcriptional regulator, Crp/Fnr family [K10914]
* Snas_5052: transcriptional regulator, Crp/Fnr family [K10914]
* Snas_4977: transcriptional regulator, Crp/Fnr family [K10914]
* Snas_1232: transcriptional regulator, Crp/Fnr family [K10914]
* Snas_3965: Glutaminase [K01425; EC 3.5.1.2]
* Snas_3721: cytochrome bd ubiquinol oxidase subunit I [K00425; EC 7.1.1.7]
* Snas_1112: cytochrome bd ubiquinol oxidase subunit I [K00425; EC 7.1.1.7]
* Snas_2929: cytochrome bd ubiquinol oxidase subunit I [K00425; EC 7.1.1.7]
* Snas_3720: cytochrome d ubiquinol oxidase, subunit II [K00426; EC 7.1.1.7]
* Snas_1111: cytochrome d ubiquinol oxidase, subunit II [K00426; EC 7.1.1.7]
* Snas_2930: cytochrome d ubiquinol oxidase, subunit II [K00426; EC 7.1.1.7]
* Snas_1308: protein tyrosine phosphatase [K25307; EC 3.1.3.48]
* Snas_6330: Cellulase [K01179; EC 3.2.1.4]
* Snas_1941: Cellulase [K01179; EC 3.2.1.4]
* Snas_2947: Cellulose 1,4-beta-cellobiosidase [K19668; EC 3.2.1.91]

This pathway is Two-component system - Stackebrandtia nassauensis.
KEGG pathway sna02020
Class: Environmental Information Processing > Signal transduction
